rutin biosynthesis

Organism: Zea mays Ki11
Source: MaizeGDB_E2P2_Ki11 E2P2 pathway table (computationally predicted pathway/genome database)

Reaction steps:
1. (+)-taxifolin + 2-oxoglutarate + dioxygen => quercetin + succinate + CO2 + H2O (EC 1.14.20.6; RXN-527)
   no enzyme is linked to this step in the database
2. quercetin + UDP-α-D-glucose => UDP + quercetin-3-O-β-D-glucoside + H+ (EC 2.4.1.91; RXN1F-462)
   enzyme: flavonol 3-O-glucosyltransferase, encoded by Zm00030ab057710, Zm00030ab057740, Zm00030ab057750, Zm00030ab068070, Zm00030ab070730, Zm00030ab076430, Zm00030ab098170, Zm00030ab098840, Zm00030ab108580, Zm00030ab108600, Zm00030ab200470, Zm00030ab215830, Zm00030ab242340, Zm00030ab242360, Zm00030ab247510, Zm00030ab247520, Zm00030ab249940, Zm00030ab305000, Zm00030ab305560, Zm00030ab305570, Zm00030ab334610, Zm00030ab388650, Zm00030ab436390
3. UDP-β-L-rhamnose + quercetin-3-O-β-D-glucoside => rutin + UDP + H+ (EC 2.4.1.159; RXN-8449)
   no enzyme is linked to this step in the database

Genes (23): Zm00030ab057710, Zm00030ab057740, Zm00030ab057750, Zm00030ab068070, Zm00030ab070730, Zm00030ab076430, Zm00030ab098170, Zm00030ab098840, Zm00030ab108580, Zm00030ab108600, Zm00030ab200470, Zm00030ab215830, Zm00030ab242340, Zm00030ab242360, Zm00030ab247510, Zm00030ab247520, Zm00030ab249940, Zm00030ab305000, Zm00030ab305560, Zm00030ab305570, Zm00030ab334610, Zm00030ab388650, Zm00030ab436390

Identifier: PWY-5390
Pathway class: Flavonol Biosynthesis
Expected taxonomic range: Magnoliopsida
Expected taxonomic range: Magnoliopsida
References: PMID 21411105, 3081917, 8693035, 9741300, 12098601, 12147730, 5423471, 13864833, 1898019, 14084592

Summary (from the reference record of this pathway):
General background: Rutin is a flavonol glucoside that is widespread in the plant kingdom, and has been especially found in the Polygonaceae family. Rutin has several interesting pharmacological properties (e.g. antioxidative activity) that have been exploited in human medicine and nutrition. Quercetin-3-rhamnoside and its rutinoside, i.e. rutin has been demonstrated to possess antimalarial activity [PMID 3081917]. Rutin was identified as one of the most active agents of an aqueous crude extract of Baccharis trimera that was shown to express strong anti-inflammatory and analgesic properties [PMID 8693035]. The inhibitory effect against non-enzymatic lipid peroxidation, deoxyribose degradation [PMID 9741300] and on lipopolysaccharide-induced NO production [PMID 12098601] emphasizes the biological relevance of rutin in the treatment of related human conditions. Rutin production in plants has been found to be increased under the influence of UV-B radiation. Ambient radiation was the most effective mean to elevate rutin content, especially in leaves, indicating a possible involvement into UV protection [PMID 12147730]. Rutin content in plants also seems to be influenced by the photoperiod as its was promoted under far red (FR) conditions with no obvious changes in the overall production of phenolics [PMID 5423471]. About the pathway: The first conversion in the pathway forming the immediate precursor for rutin, quercetin 3-O-glucoside (isoquercetin) is carried out by the flavonol 3-O-glucosyltransferase (compare quercetin glycoside biosynthesis (Arabidopsis)). The enzyme catalyzing the final step in the pathway, i.e. flavonol-3-O-glucoside L-rhamnosyltransferase has been partially purified from mung bean [PMID 13864833]. The enzyme catalyzes the transfer from UDP-L-rhamnose to quercetin 3-O-glucoside forming rutin. Although dTDP-rhamnose had been considered as the primary donor [PMID 13864833] it has been demonstrated that UDP-L-rhamnose is the native donor for the transfer of L-rhamnose [PMID 1898019] [PMID 14084592]. It had long been a pending question how exactly UDP-L-rhamnose was biosynthesized in plants. It is clear now that UDP-L-rhamnose can be catalyzed from UDP-D-glucose (see UDP-β-L-rhamnose biosynthesis) [PMID 1898019] [PMID 14084592] which is an ubiquitous activated nucleotide sugar readily available for metabolic processes in plants.
